Organism: Zoysia japonica ssp. nagirizaki
Source: MapMan bin assignment (PLAZA 5.0)

Genes assigned to this bin (1):
- Zjn_sc00006.1.g00460.1.am.mkhc

MapMan bin: Protein modification > targeting peptide maturation > mitochondrion > preprotein processing peptidase (ATP23)
Identifier: 18.11.2.5
Parent bin: Protein modification > targeting peptide maturation > mitochondrion
